Organism: Chryseobacterium potabilaquae. Proteins placed by automatic annotation (unreviewed entries).

Sub-pathway: N(2)-acetyl-L-ornithine from L-glutamate
Step 2 of 4: acetylglutamate kinase (EC 2.7.2.8). Genes: argB (CHRY9293_00853, A0A6N4X4Y7)
  N-acetyl-L-glutamate + ATP = N-acetyl-L-glutamyl 5-phosphate + ADP [RHEA:14629]
Step 3 of 4: N-acetyl-gamma-glutamyl-phosphate reductase (EC 1.2.1.38). Genes: argC (CHRY9293_00850, A0A6N4X166)
  N-acetyl-L-glutamate 5-semialdehyde + phosphate + NADP(+) = N-acetyl-L-glutamyl 5-phosphate + NADPH + H(+) [RHEA:21588]

Sub-pathway: carbamoyl phosphate from bicarbonate
Step 1 of 1: carbamoyl-phosphate synthase (glutamine-hydrolyzing) (EC 6.3.5.5). Genes: carA (CHRY9293_00858, A0A6N4X5M1)
  hydrogencarbonate + L-glutamine + 2 ATP + H2O = carbamoyl phosphate + L-glutamate + 2 ADP + phosphate + 2 H(+) [RHEA:18633]
  L-glutamine + H2O = L-glutamate + NH4(+) [RHEA:15889]
Step 1 of 1: carbamoyl-phosphate synthase (glutamine-hydrolyzing) (EC 6.3.5.5); carbamoyl-phosphate synthase (ammonia) (EC 6.3.4.16). Genes: carB (CHRY9293_00860, A0A6N4X177)
  hydrogencarbonate + L-glutamine + 2 ATP + H2O = carbamoyl phosphate + L-glutamate + 2 ADP + phosphate + 2 H(+) [RHEA:18633]
  hydrogencarbonate + NH4(+) + 2 ATP = carbamoyl phosphate + 2 ADP + phosphate + 2 H(+) [RHEA:18029]

Sub-pathway: L-arginine from L-ornithine and carbamoyl phosphate
Step 3 of 3: argininosuccinate lyase (EC 4.3.2.1). Genes: argH (CHRY9293_00855, A0A6N4X3L5)
  2-(N(omega)-L-arginino)succinate = fumarate + L-arginine [RHEA:24020]

Not placed at a step:
Member: N-succinylornithine carbamoyltransferase (EC 2.1.3.11). Genes: argF' (CHRY9293_00852, A0A6N4X870)
  N(2)-succinyl-L-ornithine + carbamoyl phosphate = N(2)-succinyl-L-citrulline + phosphate + H(+) [RHEA:25884]
Other members. Genes: argG (CHRY9293_00849, A0A6N4X2H8)

Pathway: L-arginine biosynthesis (amino-acid biosynthesis) in Chryseobacterium potabilaquae.
